Aeromicrobium_sp__Leaf245_SEED_model (roschlec/phdproject): Amino sugar and nucleotide sugar metabolism
Organism: Aeromicrobium sp. Leaf245
9 reactions and 11 genes.
The model file names no subsystems; reactions are grouped by the subsystem or pathway that their identifiers have in BiGG, VMH, KEGG or MetaCyc, so a group may be only a fragment of its pathway.

1. phosphoenolpyruvate N acetyl D mannosamine C 1 carboxyvinyltransferase phosphate hydrolysing 2 carboxy 2 oxoethyl forming, EC 2.5.1.56, 4.1.3.19
   H2O + Phosphoenolpyruvate + N-Acetyl-D-mannosamine → Phosphate + Neu5Ac  (cytosol_0)
   Genes: fig|1736306.4.peg.2057

2. CTP N acetylneuraminate cytidylyltransferase, EC 2.7.7.43
   CTP + Neu5Ac → PPi + H+ + CMP-N-acetylneuraminate  (cytosol_0)
   Genes: fig|1736306.4.peg.2056

3. N-Acetyl-D-glucosamine 6-phosphate 2-epimerase, EC 5.1.3.9
   N-Acetyl-D-glucosamine 6-phosphate ⇌ N-Acetylmannosamine 6-phosphate  (cytosol_0)
   Genes: fig|1736306.4.peg.2756

4. UDP-N-acetylmuramate:NADP+ oxidoreductase, EC 1.1.1.158, 1.3.1.98
   NADP + UDP-MurNAc ⇌ NADPH + H+ + UDP-N-acetylglucosamine enolpyruvate  (cytosol_0)
   Genes: fig|1736306.4.peg.2484

5. Phosphoenolpyruvate UDP N acetyl D glucosamine 1 carboxyvinyl transferase, EC 2.5.1.7
   UDP-N-acetylglucosamine + Phosphoenolpyruvate ⇌ Phosphate + UDP-N-acetylglucosamine enolpyruvate  (cytosol_0)
   Genes: fig|1736306.4.peg.1157

6. Acetyl-CoA:D-glucosamine-1-phosphate N-acetyltransferase, EC 2.3.1.157
   Acetyl-CoA + D-Glucosamine1-phosphate → CoA + H+ + N-Acetyl-D-glucosamine1-phosphate  (cytosol_0)
   Genes: fig|1736306.4.peg.417 and fig|1736306.4.peg.417

7. UTP:N-acetyl-alpha-D-glucosamine-1-phosphate uridylyltransferase, EC 2.7.7.23
   UTP + N-Acetyl-D-glucosamine1-phosphate ⇌ PPi + UDP-N-acetylglucosamine  (cytosol_0)
   Genes: fig|1736306.4.peg.417 and fig|1736306.4.peg.417

8. UDP-N-acetyl-D-glucosamine 4-epimerase, EC 5.1.3.2, 5.1.3.7
   UDP-N-acetylglucosamine ⇌ UDP-N-acetyl-D-galactosamine  (cytosol_0)
   Genes: fig|1736306.4.peg.1 or fig|1736306.4.peg.3126 or fig|1736306.4.peg.2545 or fig|1736306.4.peg.2874

9. D-Glucosamine 1-phosphate 1,6-phosphomutase, EC 5.4.2.10
   D-Glucosamine1-phosphate ⇌ D-Glucosamine phosphate  (cytosol_0)
   Genes: fig|1736306.4.peg.978

Genes: fig|1736306.4.peg.2056, fig|1736306.4.peg.1, fig|1736306.4.peg.3126, fig|1736306.4.peg.2545, fig|1736306.4.peg.2874, fig|1736306.4.peg.2057, fig|1736306.4.peg.2756, fig|1736306.4.peg.2484, fig|1736306.4.peg.1157, fig|1736306.4.peg.417, fig|1736306.4.peg.978